One subsystem of AGORA2 Clostridium amazonitimonense MGYG HGUT 01477, a genome-scale metabolic model of Clostridium amazonitimonense MGYG HGUT 01477, version 2.01: 3 reactions and 3 genes.

1. 2-Oxobutanoate formate lyase, EC 2.3.1.54
   2-Oxobutanoate + CoA => Formate + Propanoyl-CoA  (cytosol)
   Genes: TV46_RS05845
   MetaNetX MNXR3938

2. Phosphate acetyltransferase, EC 2.3.1.8
   phosphate + Propanoyl-CoA => CoA + Propanoyl phosphate  (cytosol)
   Genes: TV46_RS07765
   MetaNetX MNXR4501

3. Propionate kinase, EC 2.7.2.1
   ADP + Propanoyl phosphate <=> ATP + Propionate  (cytosol)
   Genes: TV46_RS07760
   MetaNetX MNXR4375

Subsystem: Propanoate metabolism